# Carbon fixation pathways in prokaryotes - Lactobacillus ultunensis
KEGG pathway luu00720
Organism: Lactobacillus ultunensis (Prokaryotes > Bacteria > Bacilli > Lactobacillus)
The steps and any description are KEGG's general ones. This genome's genes are matched to them by orthology.
Class: Metabolism > Energy metabolism

[Phosphate acetyltransferase-acetate kinase pathway, acetyl-CoA => acetate (module M00579, complete in this genome)]
1) Acetyl-CoA <=> Acetyl phosphate. Acetyl-CoA + Orthophosphate <=> CoA + Acetyl phosphate (R00230, EC 2.3.1.8). Catalysed by phosphate acetyltransferase: pta (H4B44_07645).
2) Acetyl phosphate <=> Acetate. ATP + Acetate <=> ADP + Acetyl phosphate (R00315, EC 2.7.2.1). Catalysed by acetate kinase: H4B44_07480, H4B44_08965, H4B44_10155.

[Further reactions]
- Acetyl-CoA => Malonyl-CoA. ATP + Acetyl-CoA + HCO3- <=> ADP + Orthophosphate + Malonyl-CoA (R00742, EC 6.4.1.2). Catalysed by acetyl-CoA carboxylase, biotin carboxylase subunit: accC (H4B44_03805); acetyl-CoA carboxylase carboxyl transferase subunit alpha: H4B44_03815; acetyl-CoA carboxylase carboxyl transferase subunit beta: H4B44_03810; acetyl-CoA carboxylase biotin carboxyl carrier protein: accB (H4B44_03795).
- Fumarate <=> (S)-Malate. (S)-Malate <=> Fumarate + H2O (R01082, EC 4.2.1.2). Catalysed by fumarate hydratase, class II: H4B44_06625.
- Acetoacetyl-CoA => Acetyl-CoA. 2 Acetyl-CoA <=> CoA + Acetoacetyl-CoA (R00238, EC 2.3.1.9). Catalysed by acetyl-CoA C-acetyltransferase: H4B44_08025.
- Phosphoenolpyruvate => Oxaloacetate. Orthophosphate + Oxaloacetate <=> H2O + Phosphoenolpyruvate + CO2 (R00345, EC 4.1.1.31). Catalysed by phosphoenolpyruvate carboxylase: ppc (H4B44_05900).
- Formate + Tetrahydrofolate => 10-Formyltetrahydrofolate. Tetrahydrofolate + Formate + ATP <=> ADP + Orthophosphate + 10-Formyltetrahydrofolate (R00943, EC 6.3.4.3). Catalysed by formate--tetrahydrofolate ligase: H4B44_05090.
- 10-Formyltetrahydrofolate => 5,10-Methenyltetrahydrofolate. 5,10-Methenyltetrahydrofolate + H2O <=> 10-Formyltetrahydrofolate + H+ (R01655, EC 3.5.4.9). Catalysed by methylenetetrahydrofolate dehydrogenase (NADP+) / methenyltetrahydrofolate cyclohydrolase: H4B44_04285.
- 5,10-Methenyltetrahydrofolate => 5,10-Methylenetetrahydrofolate. 5,10-Methylenetetrahydrofolate + NADP+ <=> 5,10-Methenyltetrahydrofolate + NADPH (R01220, EC 1.5.1.5). Catalysed by methylenetetrahydrofolate dehydrogenase (NADP+) / methenyltetrahydrofolate cyclohydrolase: H4B44_04285.

[Modules complete in this genome]
- Phosphate acetyltransferase-acetate kinase pathway, acetyl-CoA => acetate (M00579)
